Pathway: Phenylalanine, tyrosine and tryptophan biosynthesis - Mesorhizobium huakuii
KEGG pathway mhua00400
Organism: Mesorhizobium huakuii (Prokaryotes > Bacteria > Alphaproteobacteria > Mesorhizobium)
Projected from a reference pathway through KEGG orthologs, so not all of it need apply to this organism.
Class: Metabolism > Amino acid metabolism

[Shikimate pathway, phosphoenolpyruvate + erythrose-4P => chorismate (module M00022, complete in this genome)]
(1) Phosphoenolpyruvate + D-Erythrose 4-phosphate => 2-Dehydro-3-deoxy-D-arabino-heptonate 7-phosphate. Phosphoenolpyruvate + D-Erythrose 4-phosphate + H2O <=> 2-Dehydro-3-deoxy-D-arabino-heptonate 7-phosphate + Orthophosphate (R01826, EC 2.5.1.54). Catalysed by 3-deoxy-7-phosphoheptulonate synthase: MCHK_2509, MCHK_6064.
(2) 2-Dehydro-3-deoxy-D-arabino-heptonate 7-phosphate => 3-Dehydroquinate. 2-Dehydro-3-deoxy-D-arabino-heptonate 7-phosphate <=> 3-Dehydroquinate + Orthophosphate (R03083, EC 4.2.3.4). Catalysed by 3-dehydroquinate synthase: MCHK_4956.
(3) 3-Dehydroquinate <=> 3-Dehydroshikimate. 3-Dehydroquinate <=> 3-Dehydroshikimate + H2O (R03084, EC 4.2.1.10). Catalysed by 3-dehydroquinate dehydratase II: aroQ (MCHK_1993).
(4) 3-Dehydroshikimate <=> Shikimate. Shikimate + NADP+ <=> 3-Dehydroshikimate + NADPH + H+ (R02413, EC 1.1.1.25). Catalysed by shikimate dehydrogenase: MCHK_5658.
(5) Shikimate => Shikimate 3-phosphate. ATP + Shikimate <=> ADP + Shikimate 3-phosphate (R02412, EC 2.7.1.71). Catalysed by shikimate kinase: MCHK_4957.
(6) Shikimate 3-phosphate <=> 5-O-(1-Carboxyvinyl)-3-phosphoshikimate. Phosphoenolpyruvate + Shikimate 3-phosphate <=> Orthophosphate + 5-O-(1-Carboxyvinyl)-3-phosphoshikimate (R03460, EC 2.5.1.19). Catalysed by 3-phosphoshikimate 1-carboxyvinyltransferase: aroA (MCHK_6260).
(7) 5-O-(1-Carboxyvinyl)-3-phosphoshikimate => Chorismate. 5-O-(1-Carboxyvinyl)-3-phosphoshikimate <=> Chorismate + Orthophosphate (R01714, EC 4.2.3.5). Catalysed by chorismate synthase: aroC (MCHK_10525).

[Tryptophan biosynthesis, chorismate => tryptophan (module M00023, complete in this genome)]
(1) Chorismate => Anthranilate. Chorismate + Ammonia <=> Anthranilate + Pyruvate + H2O (R00985, EC 4.1.3.27). Catalysed by anthranilate synthase: MCHK_4339. Alternatively: Chorismate + L-Glutamine <=> Anthranilate + Pyruvate + L-Glutamate (R00986, EC 4.1.3.27). Catalysed by anthranilate synthase: MCHK_4339.
(2) Anthranilate <=> N-(5-Phospho-D-ribosyl)anthranilate. N-(5-Phospho-D-ribosyl)anthranilate + Diphosphate <=> Anthranilate + 5-Phospho-alpha-D-ribose 1-diphosphate (R01073, EC 2.4.2.18). Catalysed by anthranilate phosphoribosyltransferase: trpD (MCHK_2317).
(3) N-(5-Phospho-D-ribosyl)anthranilate <=> 1-(2-Carboxyphenylamino)-1-deoxy-D-ribulose 5-phosphate (R03509, EC 5.3.1.24). Catalysed by phosphoribosylanthranilate isomerase: MCHK_6131.
(4) 1-(2-Carboxyphenylamino)-1-deoxy-D-ribulose 5-phosphate <=> Indoleglycerol phosphate. 1-(2-Carboxyphenylamino)-1-deoxy-D-ribulose 5-phosphate <=> Indoleglycerol phosphate + CO2 + H2O (R03508, EC 4.1.1.48). Catalysed by indole-3-glycerol phosphate synthase: trpC (MCHK_2318).
(5) Indoleglycerol phosphate <=> L-Tryptophan. L-Serine + Indoleglycerol phosphate <=> L-Tryptophan + D-Glyceraldehyde 3-phosphate + H2O (R02722, EC 4.2.1.20). Catalysed by tryptophan synthase alpha chain: MCHK_6133; tryptophan synthase beta chain: trpB (MCHK_6132).

[Phenylalanine biosynthesis, chorismate => phenylpyruvate => phenylalanine (module M00024, partly present)]
(1) Chorismate <=> Prephenate (R01715, EC 5.4.99.5). Catalysed by chorismate mutase: MCHK_08700, MCHK_12555.
(2) Prephenate => Phenylpyruvate. Prephenate <=> Phenylpyruvate + H2O + CO2 (R01373, EC 4.2.1.51). Catalysed by prephenate dehydratase: MCHK_6500.
(3) Phenylpyruvate <=> L-Phenylalanine. L-Phenylalanine + 2-Oxoglutarate <=> Phenylpyruvate + L-Glutamate (R00694, EC 2.6.1.1, 2.6.1.9). Catalysed by aspartate aminotransferase: MCHK_4149; aspartate aminotransferase: MCHK_2184; histidinol-phosphate aminotransferase: MCHK_0604, MCHK_0619, MCHK_1181, MCHK_4931.

[Further reactions]
Prephenate <=> 3-(4-Hydroxyphenyl)pyruvate. Prephenate + NAD+ <=> 3-(4-Hydroxyphenyl)pyruvate + CO2 + NADH + H+ (R01728, EC 1.3.1.12). Catalysed by cyclohexadieny/prephenate dehydrogenase: MCHK_4930.
3-(4-Hydroxyphenyl)pyruvate <=> L-Tyrosine. L-Tyrosine + 2-Oxoglutarate <=> 3-(4-Hydroxyphenyl)pyruvate + L-Glutamate (R00734, EC 2.6.1.1, 2.6.1.9). Catalysed by aspartate aminotransferase: MCHK_4149; aspartate aminotransferase: MCHK_2184; histidinol-phosphate aminotransferase: MCHK_0604, MCHK_0619, MCHK_1181, MCHK_4931.
L-Arogenate => L-Tyrosine. L-Arogenate + NAD+ <=> L-Tyrosine + CO2 + NADH + H+ (R00732, EC 1.3.1.43). Catalysed by cyclohexadieny/prephenate dehydrogenase: MCHK_4930.
L-Arogenate => L-Phenylalanine. L-Arogenate <=> L-Phenylalanine + H2O + CO2 (R00691, EC 4.2.1.51). Catalysed by prephenate dehydratase: MCHK_6500.
Indoleglycerol phosphate <=> Indole. Indoleglycerol phosphate <=> Indole + D-Glyceraldehyde 3-phosphate (R02340, EC 4.2.1.20). Catalysed by tryptophan synthase alpha chain: MCHK_6133; tryptophan synthase beta chain: trpB.
Indole => L-Tryptophan. L-Serine + Indole <=> L-Tryptophan + H2O (R00674, EC 4.2.1.20). Catalysed by tryptophan synthase alpha chain: MCHK_6133; tryptophan synthase beta chain: trpB.
L-Phenylalanine => L-Tyrosine. Tetrahydrobiopterin + L-Phenylalanine + Oxygen <=> Dihydrobiopterin + L-Tyrosine + H2O (R01795, EC 1.14.16.1). Catalysed by phenylalanine-4-hydroxylase: phhA (MCHK_08575).

[Modules complete in this genome]
Shikimate pathway, phosphoenolpyruvate + erythrose-4P => chorismate (M00022)
Tryptophan biosynthesis, chorismate => tryptophan (M00023)
